Citrate cycle (TCA cycle) - Panthera tigris altaica (Amur tiger)
KEGG pathway ptg00020
Organism: Panthera tigris altaica (Amur tiger) (Eukaryotes > Animals > Mammals > Carnivora)
Derived from the reference map by orthology, which does not show that the pathway is active here.
Class: Metabolism > Carbohydrate metabolism

The citrate cycle (TCA cycle, Krebs cycle) is an important aerobic pathway for the final steps of the oxidation of carbohydrates and fatty acids. The cycle starts with acetyl-CoA, the activated form of acetate, derived from glycolysis and pyruvate oxidation for carbohydrates and from beta oxidation of fatty acids. The two-carbon acetyl group in acetyl-CoA is transferred to the four-carbon compound of oxaloacetate to form the six-carbon compound of citrate. In a series of reactions two carbons in citrate are oxidized to CO2 and the reaction pathway supplies NADH for use in the oxidative phosphorylation and other metabolic processes. The pathway also supplies important precursor metabolites including 2-oxoglutarate. At the end of the cycle the remaining four-carbon part is transformed back to oxaloacetate. According to the genome sequence data, many organisms seem to lack genes for the full cycle, but contain genes for specific segments.

Citrate cycle (TCA cycle, Krebs cycle) (module M00009, complete in this genome)
(1) Acetyl-CoA + Oxaloacetate <=> Citrate. Citrate + CoA <=> Acetyl-CoA + H2O + Oxaloacetate (R00351, EC 2.3.3.1). Catalysed by citrate synthase: CS (102966644).
(2) Citrate <=> Isocitrate. Citrate <=> cis-Aconitate + H2O (R01325, EC 4.2.1.3). Catalysed by aconitate hydratase: ACO1 (102952771), ACO2 (102958161). Then: Isocitrate <=> cis-Aconitate + H2O (R01900, EC 4.2.1.3). Catalysed by aconitate hydratase: ACO1, ACO2. Alternatively: Citrate <=> Isocitrate (R01324, EC 4.2.1.3). Catalysed by aconitate hydratase: ACO1, ACO2.
(3) Isocitrate => 2-Oxoglutarate. Isocitrate + NADP+ <=> Oxalosuccinate + NADPH + H+ (R01899, EC 1.1.1.42). Catalysed by isocitrate dehydrogenase: IDH2 (102962124), IDH1 (102967152). Then: Oxalosuccinate <=> 2-Oxoglutarate + CO2 (R00268, EC 1.1.1.42). Catalysed by isocitrate dehydrogenase: IDH2, IDH1. Alternatively: Isocitrate + NADP+ <=> 2-Oxoglutarate + CO2 + NADPH + H+ (R00267, EC 1.1.1.42). Catalysed by isocitrate dehydrogenase: IDH2, IDH1. Alternatively: Isocitrate + NAD+ <=> 2-Oxoglutarate + CO2 + NADH + H+ (R00709, EC 1.1.1.41). Catalysed by isocitrate dehydrogenase (NAD+): IDH3G (102954160), IDH3B (102955736), IDH3A (102968859).
(4) 2-Oxoglutarate + Enzyme N6-(lipoyl)lysine => [Dihydrolipoyllysine-residue succinyltransferase] S-succinyldihydrolipoyllysine. 2-Oxoglutarate + Thiamin diphosphate <=> 3-Carboxy-1-hydroxypropyl-ThPP + CO2 (R00621, EC 1.2.4.2). Catalysed by 2-oxoglutarate dehydrogenase E1 component: OGDHL (102955978), OGDH (102956596). Then: 3-Carboxy-1-hydroxypropyl-ThPP + Enzyme N6-(lipoyl)lysine <=> [Dihydrolipoyllysine-residue succinyltransferase] S-succinyldihydrolipoyllysine + Thiamin diphosphate (R03316, EC 1.2.4.2). Catalysed by 2-oxoglutarate dehydrogenase E1 component: OGDHL, OGDH. Alternatively: 2-Oxoglutarate + Enzyme N6-(lipoyl)lysine <=> [Dihydrolipoyllysine-residue succinyltransferase] S-succinyldihydrolipoyllysine + CO2 (R01700, EC 1.2.4.2). Catalysed by 2-oxoglutarate dehydrogenase E1 component: OGDHL, OGDH.
(5) [Dihydrolipoyllysine-residue succinyltransferase] S-succinyldihydrolipoyllysine <=> Succinyl-CoA + Enzyme N6-(dihydrolipoyl)lysine. Succinyl-CoA + Enzyme N6-(dihydrolipoyl)lysine <=> CoA + [Dihydrolipoyllysine-residue succinyltransferase] S-succinyldihydrolipoyllysine (R02570, EC 2.3.1.61). Catalysed by 2-oxoglutarate dehydrogenase E2 component (dihydrolipoamide succinyltransferase): DLST (102960887).
(6) Enzyme N6-(dihydrolipoyl)lysine <=> Enzyme N6-(lipoyl)lysine. Enzyme N6-(dihydrolipoyl)lysine + NAD+ <=> Enzyme N6-(lipoyl)lysine + NADH + H+ (R07618, EC 1.8.1.4). Catalysed by dihydrolipoyl dehydrogenase: DLD (102956479).
(7) Succinyl-CoA <=> Succinate. GTP + Succinate + CoA <=> GDP + Orthophosphate + Succinyl-CoA (R00432, EC 6.2.1.4). Catalysed by succinyl-CoA synthetase alpha subunit: SUCLG1 (102951774); succinyl-CoA synthetase beta subunit: SUCLG2 (102962704), SUCLA2 (102964246). Alternatively: ITP + Succinate + CoA <=> IDP + Orthophosphate + Succinyl-CoA (R00727, EC 6.2.1.4). Catalysed by succinyl-CoA synthetase alpha subunit: SUCLG1; succinyl-CoA synthetase beta subunit: SUCLG2, SUCLA2.
(8) Succinate <=> Fumarate. Quinone + Succinate <=> Hydroquinone + Fumarate (R02164, EC 1.3.5.1). Catalysed by succinate dehydrogenase (ubiquinone) flavoprotein subunit: SDHA (102949810); succinate dehydrogenase (ubiquinone) iron-sulfur subunit: SDHB (102961107); succinate dehydrogenase (ubiquinone) cytochrome b560 subunit: SDHC (102958685); succinate dehydrogenase (ubiquinone) membrane anchor subunit: SDHD (102952867).
(9) Fumarate <=> (S)-Malate. (S)-Malate <=> Fumarate + H2O (R01082, EC 4.2.1.2). Catalysed by fumarate hydratase, class II: FH (102956633).
(10) (S)-Malate <=> Oxaloacetate. (S)-Malate + NAD+ <=> Oxaloacetate + NADH + H+ (R00342, EC 1.1.1.37). Catalysed by malate dehydrogenase: MDH1 (102951622); malate dehydrogenase: MDH2 (102972029).

Pyruvate oxidation, pyruvate => acetyl-CoA (module M00307, complete in this genome)
(1) Pyruvate + Thiamin diphosphate => 2-(alpha-Hydroxyethyl)thiamine diphosphate. Pyruvate + Thiamin diphosphate <=> 2-(alpha-Hydroxyethyl)thiamine diphosphate + CO2 (R00014, EC 1.2.4.1). Catalysed by pyruvate dehydrogenase E1 component subunit alpha: PDHA1 (102963682), PDHA2 (102968217); pyruvate dehydrogenase E1 component subunit beta: PDHB (102949119).
(2) 2-(alpha-Hydroxyethyl)thiamine diphosphate + Enzyme N6-(lipoyl)lysine <=> [Dihydrolipoyllysine-residue acetyltransferase] S-acetyldihydrolipoyllysine + Thiamin diphosphate (R03270, EC 1.2.4.1). Catalysed by pyruvate dehydrogenase E1 component subunit alpha: PDHA1, PDHA2; pyruvate dehydrogenase E1 component subunit beta: PDHB.
(3) [Dihydrolipoyllysine-residue acetyltransferase] S-acetyldihydrolipoyllysine <=> Acetyl-CoA + Enzyme N6-(dihydrolipoyl)lysine. Acetyl-CoA + Enzyme N6-(dihydrolipoyl)lysine <=> CoA + [Dihydrolipoyllysine-residue acetyltransferase] S-acetyldihydrolipoyllysine (R02569, EC 2.3.1.12). Catalysed by pyruvate dehydrogenase E2 component (dihydrolipoyllysine-residue acetyltransferase): DLAT (102955065).
  Alternative to steps 1-3: Pyruvate => Acetyl-CoA. Pyruvate + CoA + NAD+ <=> Acetyl-CoA + CO2 + NADH + H+ (R00209, EC 1.2.1.104). Catalysed by pyruvate dehydrogenase E1 component subunit alpha: PDHA1, PDHA2; pyruvate dehydrogenase E1 component subunit beta: PDHB; dihydrolipoyl dehydrogenase: DLD; pyruvate dehydrogenase E2 component (dihydrolipoyllysine-residue acetyltransferase): DLAT.
(4) Enzyme N6-(dihydrolipoyl)lysine <=> Enzyme N6-(lipoyl)lysine. Reaction R07618 (DLD), as in step 6 of module M00009.

Further reactions
  Acetyl-CoA + Oxaloacetate <=> Citrate. ATP + Citrate + CoA <=> ADP + Orthophosphate + Acetyl-CoA + Oxaloacetate (R00352, EC 2.3.3.8). Catalysed by ATP citrate (pro-S)-lyase: ACLY (102954566).
  Oxaloacetate => Phosphoenolpyruvate. GTP + Oxaloacetate <=> GDP + Phosphoenolpyruvate + CO2 (R00431, EC 4.1.1.32). Catalysed by phosphoenolpyruvate carboxykinase (GTP): PCK2 (102955973), PCK1 (102967618).
  Oxaloacetate => Phosphoenolpyruvate. ITP + Oxaloacetate <=> IDP + Phosphoenolpyruvate + CO2 (R00726, EC 4.1.1.32). Catalysed by phosphoenolpyruvate carboxykinase (GTP): PCK2, PCK1.
  Pyruvate => Oxaloacetate. ATP + Pyruvate + HCO3- <=> ADP + Orthophosphate + Oxaloacetate (R00344, EC 6.4.1.1). Catalysed by pyruvate carboxylase: PC (102971922).

Modules complete in this genome
  Citrate cycle, first carbon oxidation, oxaloacetate => 2-oxoglutarate (M00010)
  Citrate cycle, second carbon oxidation, 2-oxoglutarate => oxaloacetate (M00011)
  Gluconeogenesis, oxaloacetate => fructose-6P (M00003)
  Citrate cycle (TCA cycle, Krebs cycle) (M00009)
  Pyruvate oxidation, pyruvate => acetyl-CoA (M00307)
